Isopentenyl diphosphate biosynthesis via DXP pathway in Flavihumibacter solisilvae

Class: Isoprenoid biosynthesis. Proteins placed by automatic annotation (unreviewed entries).

Sub-pathway: isopentenyl diphosphate from 1-deoxy-D-xylulose 5-phosphate
Step 1 of 6: 1-deoxy-D-xylulose-5-phosphate reductoisomerase (EC 1.1.1.267). Genes: dxr (OI18_21080, A0A0C1IF04)
  2-C-methyl-D-erythritol 4-phosphate + NADP(+) = 1-deoxy-D-xylulose 5-phosphate + NADPH + H(+) [RHEA:13717]
Step 2 of 6: 2-C-methyl-D-erythritol 4-phosphate cytidylyltransferase (EC 2.7.7.60). Genes: ispD (OI18_05445, A0A0C1IYW9)
  2-C-methyl-D-erythritol 4-phosphate + CTP + H(+) = 4-CDP-2-C-methyl-D-erythritol + diphosphate [RHEA:13429]
Step 3 of 6: 4-(cytidine 5'-diphospho)-2-C-methyl-D-erythritol kinase (EC 2.7.1.148). Genes: ispE (OI18_22260, A0A0C1INI7)
  4-CDP-2-C-methyl-D-erythritol + ATP = 4-CDP-2-C-methyl-D-erythritol 2-phosphate + ADP + H(+) [RHEA:18437]
Step 4 of 6: 2-C-methyl-D-erythritol 2,4-cyclodiphosphate synthase (EC 4.6.1.12). Genes: ispF (OI18_06610, A0A0C1IXS4)
  4-CDP-2-C-methyl-D-erythritol 2-phosphate = 2-C-methyl-D-erythritol 2,4-cyclic diphosphate + CMP [RHEA:23864]
Step 5 of 6: (E)-4-hydroxy-3-methylbut-2-enyl-diphosphate synthase (flavodoxin) (EC 1.17.7.3); (E)-4-hydroxy-3-methylbut-2-enyl-diphosphate synthase (ferredoxin) (EC 1.17.7.1). Genes: ispG (OI18_09505, A0A0C1IW54)
  (2E)-4-hydroxy-3-methylbut-2-enyl diphosphate + oxidized [flavodoxin] + H2O + 2 H(+) = 2-C-methyl-D-erythritol 2,4-cyclic diphosphate + reduced [flavodoxin] [RHEA:43604]
  (2E)-4-hydroxy-3-methylbut-2-enyl diphosphate + 2 oxidized [2Fe-2S]-[ferredoxin] + H2O = 2-C-methyl-D-erythritol 2,4-cyclic diphosphate + 2 reduced [2Fe-2S]-[ferredoxin] + H(+) [RHEA:26119]
